Selenocompound metabolism in Acinetobacter bereziniae
Subsystem of 106648.100 (emmamglass/ProbioticsAndWomensHealth), a genome-scale metabolic model of Acinetobacter bereziniae. It holds 7 reactions and 24 genes.
The model file names no subsystems; reactions are grouped by the subsystem or pathway that their identifiers have in BiGG, VMH, KEGG or MetaCyc, so a group may be only a fragment of its pathway.
Gene identifiers with a prefix, such as elim:B2M23_00640, appear to be sequence matches in KEGG and can belong to other species.

1. Hydrogen selenide:NADP+ oxidoreductase, EC 1.8.1.-, 1.8.1.9
   Selenite + 3 NADPH + 4 H+ <-> Selenide + 3 H2O + 3 NADP  (cytosol)
   Genes: elim:B2M23_00640 or aber:BSR55_17090 or ccjz:ccrud_03430 or msal:DSM43276_02439 or tnr:Thena_0898 or acti:UA75_19430 or ipo:Ilyop_2474

2. Selenide,Water Dikinase, EC 2.7.9.3
   H2O + ATP + Selenide <-> Selenophosphate + Phosphate + AMP + H+  (cytosol)
   Genes: salo:EF888_12025

3. methaneselenol:NADP+ oxidoreductase, EC 1.8.1.9
   Methylselenic acid + 2 NADPH + 3 H+ <-> Methaneselenol + 2 H2O + 2 NADP  (cytosol)
   Genes: elim:B2M23_00640 or aber:BSR55_17090 or ccjz:ccrud_03430 or msal:DSM43276_02439 or tnr:Thena_0898 or acti:UA75_19430 or ipo:Ilyop_2474

4. Selenomethionine methanethiol-lyase (deaminating), EC 4.4.1.1, 4.4.1.11
   Selenomethionine + H2O <-> Methaneselenol + NH3 + 2-Oxobutyrate  (cytosol)
   Genes: cbi:CLJ_B0032

5. ATP:selenate adenylyltransferase, EC 2.7.7.4
   Selenate + ATP <-> Adenylylselenate + PPi  (cytosol)
   Genes: vtu:IX91_01355 or aber:BSR55_04320 or mee:DA075_27050 or sno:Snov_3279 or cii:CIMIT_10715 or magx:XM1_3032 or nja:NSJP_1464 or maqu:Maq22A_c18930 or alus:STSP2_00020 or aber:BSR55_04315

6. Selenocystathionine L-homocysteine-lyase (deaminating), EC 4.4.1.8
   Selenocystathionine + H2O <-> NH3 + Pyruvate + Selenohomocysteine  (cytosol)
   Genes: aber:BSR55_02255

7. 5-methyltetrahydropteroyltri-L-glutamate:L-selenohomocysteine Se-methyltransferase, EC 2.1.1.13, 2.1.1.14
   5-Methyltetrahydropteroyltri-L-glutamate + Selenohomocysteine <-> Tetrahydropteroyltri-L-glutamate + Selenomethionine  (cytosol)
   Genes: aber:BSR55_04290 or daa:AKL17_2636 or aber:BSR55_20565 or fco:FCOL_03960

Genes: elim:B2M23_00640, aber:BSR55_17090, ccjz:ccrud_03430, msal:DSM43276_02439, tnr:Thena_0898, acti:UA75_19430, ipo:Ilyop_2474, vtu:IX91_01355, aber:BSR55_04320, mee:DA075_27050, sno:Snov_3279, cii:CIMIT_10715, magx:XM1_3032, nja:NSJP_1464, maqu:Maq22A_c18930, alus:STSP2_00020, aber:BSR55_04315, cbi:CLJ_B0032, aber:BSR55_04290, daa:AKL17_2636, aber:BSR55_20565, fco:FCOL_03960, aber:BSR55_02255, salo:EF888_12025